Redox homeostasis > thiol-based redox regulation > thioredoxin activities > X-type thioredoxin
Amborella trichopoda, MapMan bin assignment (PLAZA 5.0)

Identifier: 10.4.3.4
Parent bin: Redox homeostasis > thiol-based redox regulation > thioredoxin activities

Genes assigned to this bin (1):
- ATR0618G274
